# Protein homeostasis > autophagy > phagophore expansion > ATG8-binding cargo receptor activities > cargo receptor protein (NBR1)

Organism: Triticum turgidum
Source: MapMan bin assignment (PLAZA 5.0)

Genes assigned to this bin (4):
TRITD2Av1G204800, TRITD6Bv1G120400, TRITD2Bv1G167930, TRITD6Av1G128310

Identifier: 19.3.3.1.2
Parent bin: Protein homeostasis > autophagy > phagophore expansion > ATG8-binding cargo receptor activities
